CTP biosynthesis via de novo pathway in Rotaria magnacalcarata

Class: Pyrimidine metabolism. Proteins placed by automatic annotation (unreviewed entries).

Sub-pathway: CTP from UDP
Step 2 of 2: CTP synthase (glutamine hydrolyzing) (EC 6.3.4.2). Genes: OVN521_LOCUS6838 (A0A819EGX5), OVN521_LOCUS16946 (A0A819QT36)
  UTP + L-glutamine + ATP + H2O = CTP + L-glutamate + ADP + phosphate + 2 H(+) [RHEA:26426]
